Malonyl-CoA biosynthesis in Oryza barthii

Class: Lipid metabolism. Proteins placed by automatic annotation (unreviewed entries).

Sub-pathway: malonyl-CoA from acetyl-CoA
Step 1 of 1: biotin carboxylase (EC 6.3.4.14); acetyl-CoA carboxylase (EC 6.4.1.2). Genes: OBART05G10350 (A0A0D3G5L3), OBART10G07320 (A0A0D3HCS1)
  N(6)-biotinyl-L-lysyl-[protein] + hydrogencarbonate + ATP = N(6)-carboxybiotinyl-L-lysyl-[protein] + ADP + phosphate + H(+) [RHEA:13501]
  hydrogencarbonate + acetyl-CoA + ATP = malonyl-CoA + ADP + phosphate + H(+) [RHEA:11308]
